A KEGG organism pathway
Organism: Rhodopirellula baltica (Prokaryotes > Bacteria > Planctomycetota > Rhodopirellula)
Genes are placed on KEGG's reference pathway by orthology. The organism may not use every step.

Reaction sequence 1:
1. L-Serine <=> O-Acetyl-L-serine. L-Serine + Acetyl-CoA <=> O-Acetyl-L-serine + CoA (R00586, EC 2.3.1.30). Catalysed by serine O-acetyltransferase: RB5098.
2. O-Acetyl-L-serine + Hydrogen sulfide => L-Cysteine. O-Acetyl-L-serine + Hydrogen sulfide <=> L-Cysteine + Acetate (R00897, EC 2.5.1.47). Catalysed by cysteine synthase: cysM (RB10170), cysK (RB6932).

Reaction sequence 2 (genes listed for only part of it):
1. L-Aspartate => 4-Phospho-L-aspartate. ATP + L-Aspartate <=> ADP + 4-Phospho-L-aspartate (R00480, EC 2.7.2.4). Catalysed by aspartate kinase: ask (RB8926).
2. 4-Phospho-L-aspartate => L-Aspartate 4-semialdehyde. L-Aspartate 4-semialdehyde + Orthophosphate + NADP+ <=> 4-Phospho-L-aspartate + NADPH + H+ (R02291, EC 1.2.1.11). Catalysed by aspartate-semialdehyde dehydrogenase: asd (RB9795).
3. L-Aspartate 4-semialdehyde <=> L-Homoserine. L-Homoserine + NAD+ <=> L-Aspartate 4-semialdehyde + NADH + H+ (R01773, EC 1.1.1.3). Catalysed by homoserine dehydrogenase: hom (RB8510). Alternatively: L-Homoserine + NADP+ <=> L-Aspartate 4-semialdehyde + NADPH + H+ (R01775, EC 1.1.1.3). Catalysed by homoserine dehydrogenase: hom.
4. L-Homoserine <=> O-Succinyl-L-homoserine. Succinyl-CoA + L-Homoserine <=> CoA + O-Succinyl-L-homoserine (R01777, EC 2.3.1.46). Catalysed by homoserine O-acetyltransferase/O-succinyltransferase: metX (RB8222).
5. O-Succinyl-L-homoserine => L-Cystathionine. O-Succinyl-L-homoserine + L-Cysteine <=> L-Cystathionine + Succinate (R03260, EC 2.5.1.48). Catalysed by cystathionine gamma-synthase: metB (RB6442).
6. From the product of step 3: L-Homoserine => O-Phospho-L-homoserine. Reaction R01771. No gene is listed for this step.
7. O-Phospho-L-homoserine => L-Cystathionine. Reaction R13363. No gene is listed for this step.
8. L-Cystathionine => L-Homocysteine. Reaction R01286. No gene is listed for this step.
9. L-Homocysteine => L-Methionine. 5-Methyltetrahydrofolate + L-Homocysteine <=> Tetrahydrofolate + L-Methionine (R00946, EC 2.1.1.13). Catalysed by 5-methyltetrahydrofolate--homocysteine methyltransferase: metH (RB9857).

Reaction sequence 3 (genes listed for only part of it):
1. L-Methionine => S-Adenosyl-L-methionine. Orthophosphate + Diphosphate + S-Adenosyl-L-methionine <=> ATP + L-Methionine + H2O (R00177, EC 2.5.1.6). Catalysed by S-adenosylmethionine synthetase: metK (RB5444).
2. S-Adenosyl-L-methionine => S-Adenosyl-L-homocysteine. Reaction R04858. No gene is listed for this step.
3. S-Adenosyl-L-homocysteine => L-Homocysteine. S-Adenosyl-L-homocysteine + H2O <=> Adenosine + L-Homocysteine (R00192, EC 3.13.2.1). Catalysed by adenosylhomocysteinase: sahH (RB6285).
4. L-Serine + L-Homocysteine => L-Cystathionine. Reaction R01290. No gene is listed for this step.

Further reactions:
- S-Adenosyl-L-methionine => S-Adenosylmethioninamine. S-Adenosyl-L-methionine + H+ <=> S-Adenosylmethioninamine + CO2 (R00178, EC 4.1.1.50). Catalysed by S-adenosylmethionine decarboxylase: speD (RB3217).
- S-Adenosylmethioninamine => 5'-Methylthioadenosine. S-Adenosylmethioninamine + Putrescine <=> 5'-Methylthioadenosine + Spermidine (R01920, EC 2.5.1.16). Catalysed by spermidine synthase: speE (RB2115).
- S-Methyl-5-thio-D-ribose 1-phosphate <=> S-Methyl-5-thio-D-ribulose 1-phosphate (R04420, EC 5.3.1.23). Catalysed by methylthioribose-1-phosphate isomerase: eIF-2B (RB10264).
- L-Cystathionine <=> L-Cysteine. L-Cystathionine + H2O <=> L-Cysteine + Ammonia + 2-Oxobutanoate (R01001, EC 4.4.1.1). Catalysed by cystathionine gamma-lyase: metB (RB6443).
- Methanethiol => L-Methionine. O-Acetyl-L-homoserine + Methanethiol <=> L-Methionine + Acetate (R00651, EC 2.5.1.49). Catalysed by O-acetylhomoserine (thiol)-lyase: RB8221.
- L-Homoserine => O-Acetyl-L-homoserine. Acetyl-CoA + L-Homoserine <=> CoA + O-Acetyl-L-homoserine (R01776, EC 2.3.1.31). Catalysed by homoserine O-acetyltransferase/O-succinyltransferase: metX.
- O-Acetyl-L-homoserine => L-Homocysteine. O-Acetyl-L-homoserine + Hydrogen sulfide <=> L-Homocysteine + Acetate (R01287, EC 2.5.1.49). Catalysed by O-acetylhomoserine (thiol)-lyase: RB8221.
- O-Acetyl-L-homoserine => L-Homocysteine. O-Acetyl-L-homoserine + Thiosulfate + Thioredoxin + H+ <=> L-Homocysteine + Sulfite + Thioredoxin disulfide + Acetate (R02026). Catalysed by cystathionine gamma-synthase: metB; O-acetylhomoserine (thiol)-lyase: RB8221.
- O-Acetyl-L-homoserine => L-Cystathionine. O-Acetyl-L-homoserine + L-Cysteine <=> L-Cystathionine + Acetate (R03217, EC 2.5.1.48). Catalysed by cystathionine gamma-synthase: metB.
- O-Succinyl-L-homoserine => 2-Oxobutanoate. O-Succinyl-L-homoserine + H2O <=> 2-Oxobutanoate + Succinate + Ammonia (R00999, EC 2.5.1.48). Catalysed by cystathionine gamma-synthase: metB.
- 2-Oxobutanoate <=> (S)-2-Aminobutanoate. (S)-2-Aminobutanoate + 2-Oxoglutarate <=> 2-Oxobutanoate + L-Glutamate (R10991, EC 2.6.1.42). Catalysed by branched-chain amino acid aminotransferase: ilvE (RB8126), ilvE (RB5738).
- O-Succinyl-L-homoserine => L-Homocysteine. O-Succinyl-L-homoserine + Hydrogen sulfide <=> L-Homocysteine + Succinate (R01288, EC 2.5.1.48). Catalysed by cystathionine gamma-synthase: metB.
- L-Cysteine <=> Pyruvate. L-Cysteine + H2O <=> Hydrogen sulfide + Pyruvate + Ammonia (R00782, EC 4.4.1.1). Catalysed by cystathionine gamma-lyase: metB.
- 3-Sulfino-L-alanine => 3-Sulfinylpyruvate. 3-Sulfino-L-alanine + 2-Oxoglutarate <=> 3-Sulfinylpyruvate + L-Glutamate (R02619, EC 2.6.1.1). Catalysed by aspartate aminotransferase: aspC (RB12864).
- Mercaptopyruvate => 3-Mercaptolactate. 3-Mercaptolactate + NAD+ <=> Mercaptopyruvate + NADH + H+ (R03104, EC 1.1.1.27). Catalysed by L-lactate dehydrogenase: ldh (RB2566), ldh (RB856).
- L-Cysteine <=> Mercaptopyruvate. L-Cysteine + 2-Oxoglutarate <=> Mercaptopyruvate + Glutamate (R00896, EC 2.6.1.1). Catalysed by aspartate aminotransferase: aspC.
- L-Cysteate <=> 3-Sulfopyruvate. L-Cysteate + 2-Oxoglutarate <=> 3-Sulfopyruvate + L-Glutamate (R02433, EC 2.6.1.1). Catalysed by aspartate aminotransferase: aspC.
- L-Cystine => Thiocysteine. L-Cystine + H2O <=> Pyruvate + Ammonia + Thiocysteine (R02408, EC 4.4.1.1). Catalysed by cystathionine gamma-lyase: metB.
- L-Serine => Dehydroalanine. L-Serine <=> Dehydroalanine + H2O (R00590, EC 4.3.1.17). Catalysed by L-serine dehydratase: sdaA (RB8779), RB8979.
- O-Phospho-L-serine <=> 3-Phosphonooxypyruvate. O-Phospho-L-serine + 2-Oxoglutarate <=> 3-Phosphonooxypyruvate + L-Glutamate (R04173, EC 2.6.1.52). Catalysed by phosphoserine aminotransferase: serC (RB6246).
- 3-Phosphonooxypyruvate <=> 3-Phospho-D-glycerate. 3-Phospho-D-glycerate + NAD+ <=> 3-Phosphonooxypyruvate + NADH + H+ (R01513, EC 1.1.1.95). Catalysed by D-3-phosphoglycerate dehydrogenase / 2-oxoglutarate reductase: serA (RB6248).
- O-Phospho-L-serine => L-Cysteine. O-Phospho-L-serine + Hydrogen sulfide <=> L-Cysteine + Orthophosphate (R07274, EC 2.5.1.47). Catalysed by cysteine synthase: cysM, cysK.
- (2R)-3-Sulfolactate <=> 3-Sulfopyruvate. (2R)-3-Sulfolactate + NAD+ <=> 3-Sulfopyruvate + NADH + H+ (R07136, EC 1.1.1.37). Catalysed by malate dehydrogenase: mdh (RB7652).

This pathway is Cysteine and methionine metabolism - Rhodopirellula baltica.
KEGG pathway rba00270
Class: Metabolism > Amino acid metabolism

Cysteine and methionine are sulfur-containing amino acids. Cysteine is synthesized from serine through different pathways in different organism groups. In bacteria and plants, cysteine is converted from serine (via acetylserine) by transfer of hydrogen sulfide. In animals, methionine-derived homocysteine is used as sulfur source and its condensation product with serine (cystathionine) is converted to cysteine. Cysteine is metabolized to pyruvate in multiple routes. Methionine is an essential amino acid, which animals cannot synthesize. In bacteria and plants, methionine is synthesized from aspartate. S-Adenosylmethionine (SAM), synthesized from methionine and ATP, is a methyl group donor in many important transfer reactions including DNA methylation for regulation of gene expression. SAM may also be used to regenerate methionine in the methionine salvage pathway.

Modules complete in this genome:
- Cysteine biosynthesis, serine => cysteine (M00021)
